# Carbohydrate metabolism > starch metabolism > biosynthesis > starch synthase activities > amylose biosynthesis regulatory scaffold protein

Organism: Musa acuminata
Source: MapMan bin assignment (PLAZA 5.0)

Genes assigned to this bin (1):
- Ma07_g10050

Identifier: 3.2.2.4.7
Parent bin: Carbohydrate metabolism > starch metabolism > biosynthesis > starch synthase activities
